Organism: Pisum sativum
Source: MapMan bin assignment (PLAZA 5.0)

Pseudouridine synthase component Nap57/CBF5 (1):
Psat7g173920

Core component Gar1 (1):
Psat0s1971g0280

Non-core component Nhp2/Naf1 (3):
Psat0s10217g0080, Psat0s4261g0040, Psat5g270160

MapMan bin: Protein biosynthesis > ribosome biogenesis > rRNA biosynthesis > post-transcriptional rRNA modification > pseudouridylation > H/ACA small nucleolar ribonucleoprotein (snoRNP) rRNA pseudouridylation complex
Identifier: 17.1.1.2.2.1
Parent bin: Protein biosynthesis > ribosome biogenesis > rRNA biosynthesis > post-transcriptional rRNA modification > pseudouridylation
Child terms with annotated genes: Protein biosynthesis > ribosome biogenesis > rRNA biosynthesis > post-transcriptional rRNA modification > pseudouridylation > H/ACA small nucleolar ribonucleoprotein (snoRNP) rRNA pseudouridylation complex > pseudouridine synthase component Nap57/CBF5 (1); Protein biosynthesis > ribosome biogenesis > rRNA biosynthesis > post-transcriptional rRNA modification > pseudouridylation > H/ACA small nucleolar ribonucleoprotein (snoRNP) rRNA pseudouridylation complex > core component Gar1 (1); Protein biosynthesis > ribosome biogenesis > rRNA biosynthesis > post-transcriptional rRNA modification > pseudouridylation > H/ACA small nucleolar ribonucleoprotein (snoRNP) rRNA pseudouridylation complex > non-core component Nhp2/Naf1 (3)
